Tricarboxylic acid cycle in Oncorhynchus tshawytscha

Class: Carbohydrate metabolism. Proteins placed by automatic annotation (unreviewed entries).

Sub-pathway: isocitrate from oxaloacetate
Step 1 of 2: citrate synthase (unknown stereospecificity) (EC 2.3.3.16); citrate (Si)-synthase (EC 2.3.3.1). Genes: CS (A0A8C8C8W1), ARSK (A0A8C8INK2)
  oxaloacetate + acetyl-CoA + H2O = citrate + CoA + H(+) [RHEA:16845]
Step 2 of 2: aconitate hydratase (EC 4.2.1.3). Genes: ACO2 (A0A8C8CVP2)
  citrate = D-threo-isocitrate [RHEA:10336]

Sub-pathway: succinate from succinyl-CoA (ligase route)
Step 1 of 1: succinate--CoA ligase (ADP-forming) (EC 6.2.1.5). Genes: SUCLA2 (A0A8C8CBW8)
  succinate + ATP + CoA = succinyl-CoA + ADP + phosphate [RHEA:17661]
Step 1 of 1: succinate--CoA ligase (ADP-forming) (EC 6.2.1.5); succinate--CoA ligase (GDP-forming) (EC 6.2.1.4). Genes: SUCLG1 (A0A8C8CLC4)
  succinate + ATP + CoA = succinyl-CoA + ADP + phosphate [RHEA:17661]
  GTP + succinate + CoA = succinyl-CoA + GDP + phosphate [RHEA:22120]
Step 1 of 1: succinate--CoA ligase (GDP-forming) (EC 6.2.1.4). Genes: SUCLG2 (A0A8C8EWF9)
  GTP + succinate + CoA = succinyl-CoA + GDP + phosphate [RHEA:22120]

Sub-pathway: fumarate from succinate (eukaryal route)
Step 1 of 1: succinate dehydrogenase (EC 1.3.5.1). Genes: LOC112240005 (A0A8C8CHR9)
  a quinone + succinate = fumarate + a quinol [RHEA:40523]
Step 1 of 1: succinate dehydrogenase (EC 1.3.5.1). Genes: SDHB (A0A8C8CIB2)
  a quinone + succinate = fumarate + a quinol [RHEA:40523]
  (R)-malate + a quinone = enol-oxaloacetate + a quinol [RHEA:79827]
  (S)-malate + a quinone = enol-oxaloacetate + a quinol [RHEA:79831]
Step 1 of 1: succinate dehydrogenase (EC 1.3.5.1). Genes: LOC112229540 (A0A8C8CSC2), LOC112240005 (A0A8C8EM30), GLDC (A0A8C8IZM2)
  a quinone + succinate = fumarate + a quinol [RHEA:40523]
  (R)-malate + a quinone = enol-oxaloacetate + a quinol [RHEA:79827]
  (S)-malate + a quinone = enol-oxaloacetate + a quinol [RHEA:79831]
  a ubiquinone + succinate = a ubiquinol + fumarate [RHEA:13713]
Step 1 of 1: succinate dehydrogenase (EC 1.3.5.1). Genes: SDHB (A0A8C8D4B4)
  a quinone + succinate = fumarate + a quinol [RHEA:40523]
  (S)-malate + a quinone = enol-oxaloacetate + a quinol [RHEA:79831]
  (R)-malate + a quinone = enol-oxaloacetate + a quinol [RHEA:79827]
Step 1 of 1: succinate dehydrogenase (EC 1.3.5.1). Genes: LOC112240005 (A0A8C8CRZ5), GLDC (A0A8C8GTV0)
  a quinone + succinate = fumarate + a quinol [RHEA:40523]
  (S)-malate + a quinone = enol-oxaloacetate + a quinol [RHEA:79831]
  (R)-malate + a quinone = enol-oxaloacetate + a quinol [RHEA:79827]
  a ubiquinone + succinate = a ubiquinol + fumarate [RHEA:13713]
Step 1 of 1: succinate dehydrogenase (EC 1.3.5.1). Genes: LOC112240005 (A0A8C8CQ90)
  (S)-malate + a quinone = enol-oxaloacetate + a quinol [RHEA:79831]
  (R)-malate + a quinone = enol-oxaloacetate + a quinol [RHEA:79827]
  a ubiquinone + succinate = a ubiquinol + fumarate [RHEA:13713]

Sub-pathway: (S)-malate from fumarate
Step 1 of 1: fumarate hydratase (EC 4.2.1.2). Genes: FH (A0A8C8HNT7)
  (S)-malate = fumarate + H2O [RHEA:12460]

Not placed at a step:
Other members. Genes: ACO2 (A0A8C8HK09)
